Pathway: Phosphonate and phosphinate metabolism - Bradyrhizobium symbiodeficiens
KEGG pathway bsym00440
Organism: Bradyrhizobium symbiodeficiens (Prokaryotes > Bacteria > Alphaproteobacteria > Bradyrhizobium)
The steps and any description are KEGG's general ones. This genome's genes are matched to them by orthology.
Class: Metabolism > Metabolism of other amino acids

Natural products containing carbon-phosphorous bonds, so-called C-P compounds, are derivatives of phosphonate and phosphinate with substitution of alkyl group for hydrogen of phosphorus-hydrogen bonds. C-P compounds have been found in many organisms, but only protists and bacteria, mostly Actinobacteria, have biosynthetic capacity. A common reaction in the biosynthetic pathway is C-P bond forming reaction from phosphoenolpyruvate (PEP) to phosphonopyruvate (PnPy) catalyzed by PEP phosphomutase. 2-Aminoethylphosphonate (AEP) is the most abundant C-P compound in the natural world. AEP derivatives include phosphonoprotein, phosphonoglycan, and phosphonolipid. Other known C-P compounds are bioactive substances used in medicine (antibiotics) and agriculture (herbicide) such as fosfomycin, FR-33289, rhizocticin, and bialaphos.

## Reactions
  Methylphosphonate => alpha-D-Ribose 1-methylphosphonate 5-triphosphate. ATP + Methylphosphonate <=> alpha-D-Ribose 1-methylphosphonate 5-triphosphate + Adenine (R10185, EC 2.7.8.37). Catalysed by alpha-D-ribose 1-methylphosphonate 5-triphosphate synthase subunit PhnL: phnL (CIT39_28165); alpha-D-ribose 1-methylphosphonate 5-triphosphate synthase subunit PhnI: CIT39_28180; alpha-D-ribose 1-methylphosphonate 5-triphosphate synthase subunit PhnH: phnH (CIT39_28185); alpha-D-ribose 1-methylphosphonate 5-triphosphate synthase subunit PhnG: phnG (CIT39_28190).
  alpha-D-Ribose 1-methylphosphonate 5-triphosphate => alpha-D-Ribose 1-methylphosphonate 5-phosphate. alpha-D-Ribose 1-methylphosphonate 5-triphosphate + H2O <=> alpha-D-Ribose 1-methylphosphonate 5-phosphate + Diphosphate (R10186, EC 3.6.1.63). Catalysed by alpha-D-ribose 1-methylphosphonate 5-triphosphate diphosphatase: CIT39_28160, CIT39_28230.
  alpha-D-Ribose 1-methylphosphonate 5-phosphate => Methane + alpha-D-Ribose 1,2-cyclic phosphate 5-phosphate. alpha-D-Ribose 1-methylphosphonate 5-phosphate + S-Adenosyl-L-methionine + Reduced acceptor <=> alpha-D-Ribose 1,2-cyclic phosphate 5-phosphate + Methane + L-Methionine + 5'-Deoxyadenosine + Acceptor (R10204, EC 4.7.1.1). Catalysed by alpha-D-ribose 1-methylphosphonate 5-phosphate C-P lyase: CIT39_28175.
  alpha-D-Ribose 1,2-cyclic phosphate 5-phosphate => D-Ribose 1,5-bisphosphate. alpha-D-Ribose 1,2-cyclic phosphate 5-phosphate + H2O <=> D-Ribose 1,5-bisphosphate (R10205, EC 3.1.4.55). Catalysed by phosphoribosyl 1,2-cyclic phosphate phosphodiesterase: CIT39_14420.

## Compounds on the reference map, across all species
Pyruvate; Acetate; Glycine; Formate; Phosphoenolpyruvate; Acetaldehyde; D-Ribose 5-phosphate; D-Ribose 1,5-bisphosphate; Methane; 3-Phosphonopyruvate; Phosphonoacetaldehyde; 2-Aminoethylphosphonate; L-Phosphinothricin; 2-Amino-3-phosphonopropanoate; CMP-2-aminoethylphosphonate; CMP-N-trimethyl-2-aminoethylphosphonate; Diacylglyceryl-2-aminoethylphosphonate; Diacylglyceryl-N-trimethyl-2-aminoethylphosphonate; Lipophosphonoglycan; (2-Amino-1-hydroxyethyl)phosphonate; N-Monomethyl-2-aminoethylphosphonate; N-Dimethyl-2-aminoethylphosphonate; Ceramide 2-aminoethylphosphonate; Phosphonoacetate; Ciliatocholate; 1-Carboxyvinyl carboxyphosphonate; 3-(Hydrohydroxyphosphoryl)pyruvate; 2-Hydroxyethylphosphonate; Hydroxymethylphosphonate; Phosphonoformate; Bialaphos; N-Trimethyl-2-aminoethylphosphonate; Rhizocticin B; 2-Oxo-4-phosphonobutanoate; FR 900098; Formylphosphonate; Rhizocticin A; Phosphonoformyl-CMP; 2-Phosphinomethylmalate; Deamino-alpha-keto-demethylphosphinothricin; N-Acetyldemethylphosphinothricin; N-Acetyldemethylphosphinothricin tripeptide; N-Acetylbialaphos; N-Acetylphosphinothricin; Rhizocticin C; Rhizocticin D; Demethylphosphinothricin; Methylphosphonate; alpha-D-Ribose 1-methylphosphonate 5-triphosphate; alpha-D-Ribose 1-methylphosphonate 5-phosphate; alpha-D-Ribose 1,2-cyclic phosphate 5-phosphate; D-Ribose 2,5-bisphosphate; 3-Phosphinomethylmalate; 2-Acetamidoethylphosphonate; N-Ethylacetamide; (R)-2-(Phosphonomethyl)malate

## Related pathways
  Glycolysis / Gluconeogenesis; Pentose phosphate pathway; Glycine, serine and threonine metabolism
